A KEGG organism pathway
Organism: Gordonia pseudamarae (Prokaryotes > Bacteria > Actinomycetota > Gordonia)
Genes are placed on KEGG's reference pathway by orthology. The organism may not use every step.

Reactions
- OPC8-CoA => trans-2-Enoyl-OPC8-CoA. OPC8-CoA + FAD <=> trans-2-Enoyl-OPC8-CoA + FADH2 (R07888, EC 1.3.3.6). Catalysed by acyl-CoA oxidase: GII33_18725.
- 3-Oxo-OPC8-CoA => OPC6-CoA. OPC6-CoA + Acetyl-CoA <=> CoA + 3-Oxo-OPC8-CoA (R07891, EC 2.3.1.16). Catalysed by acetyl-CoA acyltransferase: GII33_03800, GII33_03885, GII33_04090, GII33_04105, GII33_15145, GII33_16450, GII33_19365.
- OPC6-CoA => trans-2-Enoyl-OPC6-CoA. OPC6-CoA + FAD <=> trans-2-Enoyl-OPC6-CoA + FADH2 (R07892, EC 1.3.3.6). Catalysed by acyl-CoA oxidase: GII33_18725.
- 3-Oxo-OPC6-CoA => OPC4-CoA. OPC4-CoA + Acetyl-CoA <=> CoA + 3-Oxo-OPC6-CoA (R07895, EC 2.3.1.16). Catalysed by acetyl-CoA acyltransferase: GII33_03800, GII33_03885, GII33_04090, GII33_04105, GII33_15145, GII33_16450, GII33_19365.
- OPC4-CoA => trans-2-Enoyl-OPC4-CoA. OPC4-CoA + FAD <=> trans-2-Enoyl-OPC4-CoA + FADH2 (R07896, EC 1.3.3.6). Catalysed by acyl-CoA oxidase: GII33_18725.
- 3-Oxo-OPC4-CoA => (+)-7-Isojasmonic acid CoA. (+)-7-Isojasmonic acid CoA + Acetyl-CoA <=> CoA + 3-Oxo-OPC4-CoA (R07899, EC 2.3.1.16). Catalysed by acetyl-CoA acyltransferase: GII33_03800, GII33_03885, GII33_04090, GII33_04105, GII33_15145, GII33_16450, GII33_19365.

The pathway described above: alpha-Linolenic acid metabolism - Gordonia pseudamarae
KEGG pathway gpd00592
Class: Metabolism > Lipid metabolism
